Pathway: Amino sugar and nucleotide sugar metabolism - Mycoplasmoides gallisepticum CA06_2006.052-5-2P
KEGG pathway mgac00520
Organism: Mycoplasmoides gallisepticum CA06_2006.052-5-2P (Prokaryotes > Bacteria > Mycoplasmatota > Mycoplasmoides)
The steps and any description are KEGG's general ones. This genome's genes are matched to them by orthology.
Class: Metabolism > Glycan biosynthesis and metabolism

[GDP-Man biosynthesis, Fru-6P => GDP-Man (module M01000, partly present)]
1) D-Fructose 6-phosphate <=> D-Mannose 6-phosphate. D-Mannose 6-phosphate <=> D-Fructose 6-phosphate (R00772, EC 5.3.1.8). Catalysed by mannose-6-phosphate isomerase: manA (HFMG06CAA_5198).
2) D-Mannose 6-phosphate <=> D-Mannose 1-phosphate (R01818, EC 5.4.2.8). Catalysed by phosphomannomutase: cpsG_manB (HFMG06CAA_4568).
3) D-Mannose 1-phosphate <=> GDP-mannose. Reaction R00885. No gene is listed for this step.

[Further reactions]
* alpha-D-Glucose 6-phosphate <=> beta-D-Fructose 6-phosphate (R02740, EC 5.3.1.9). Catalysed by glucose-6-phosphate isomerase: pgi (HFMG06CAA_5006).
* alpha-D-Glucose 6-phosphate <=> D-Fructose 6-phosphate (R13199, EC 5.3.1.9). Catalysed by glucose-6-phosphate isomerase: pgi.
* D-Glucose => alpha-D-Glucose 6-phosphate. Protein N(pi)-phospho-L-histidine + D-Glucose <=> Protein histidine + alpha-D-Glucose 6-phosphate (R02738, EC 2.7.1.199). Catalysed by glucose PTS system EIICBA or EIICB component: ptsG_1 (HFMG06CAA_0994).
